Gut microbiome atlas model msp_0673: genome-scale metabolic model of unclassified Clostridiales 4 (metagenomic species pangenome msp_0673)
An automatically built model of a metagenomic species pangenome from the Human Gut Microbiome Atlas. It has no gene rules.

The model has 1427 reactions, 1450 metabolites and 0 genes. Metabolites by compartment: cytosol 1307, boundary 142, extracellularC 1.
The model file names no subsystems; reactions are grouped by the subsystem or pathway that their identifiers have in BiGG, VMH, KEGG or MetaCyc, so a group may be only a fragment of its pathway.

Subsystems (reactions, genes):
- Reactions with no subsystem: 413, 0
- Transport: 153, 0
- Exchange and demand reactions: 133, 0
- Purine metabolism: 59, 0
- Pyrimidine metabolism: 39, 0
- Cysteine and methionine metabolism: 28, 0
- Arginine and proline metabolism: 23, 0
- Glycolysis / Gluconeogenesis: 21, 0
- Pentose and glucuronate interconversions: 19, 0
- Galactose metabolism: 19, 0
- Aminoacyl-tRNA biosynthesis: 18, 0
- Pentose phosphate pathway: 17, 0
- Terpenoid backbone biosynthesis: 17, 0
- Amino sugar and nucleotide sugar metabolism: 16, 0
- Fatty acid biosynthesis: 16, 0
- Starch and sucrose metabolism: 14, 0
- Nicotinate and nicotinamide metabolism: 14, 0
- Lysine biosynthesis: 14, 0
- Pantothenate and CoA biosynthesis: 12, 0
- Glycine, serine and threonine metabolism: 12, 0
- Valine, leucine and isoleucine biosynthesis: 12, 0
- Alanine, aspartate and glutamate metabolism: 11, 0
- Phenylalanine, tyrosine and tryptophan biosynthesis: 11, 0
- Porphyrin and chlorophyll metabolism: 10, 0
- Pyruvate metabolism: 10, 0
- Thiamine metabolism: 10, 0
- Glycerolipid metabolism: 10, 0
- Histidine metabolism: 10, 0
- Drug metabolism - other enzymes: 10, 0
- Citrate cycle (TCA cycle): 9, 0
- Glycerophospholipid metabolism: 9, 0
- One carbon pool by folate: 9, 0
- Fructose and mannose metabolism: 9, 0
- Phenylalanine metabolism: 8, 0
- Folate biosynthesis: 8, 0
- Ubiquinone and other terpenoid-quinone biosynthesis: 8, 0
- Propanoate metabolism: 8, 0
- Benzoate degradation: 8, 0
- Primary bile acid biosynthesis: 8, 0
- Peptidoglycan biosynthesis: 8, 0
- Streptomycin biosynthesis: 7, 0
- Glyoxylate and dicarboxylate metabolism: 7, 0
- Tryptophan metabolism: 7, 0
- Glutathione metabolism: 6, 0
- Butanoate metabolism: 6, 0
- Sphingolipid metabolism: 6, 0
- Ascorbate and aldarate metabolism: 6, 0
- Riboflavin metabolism: 5, 0
- Vitamin B6 metabolism: 5, 0
- Valine, leucine and isoleucine degradation: 5, 0
- Lipopolysaccharide biosynthesis: 5, 0
- Steroid hormone biosynthesis: 5, 0
- Chloroalkane and chloroalkene degradation: 5, 0
- D-Alanine metabolism: 4, 0
- Lysine degradation: 4, 0
- Phosphonate and phosphinate metabolism: 4, 0
- Methane metabolism: 4, 0
- Taurine and hypotaurine metabolism: 3, 0
- Carbon fixation in photosynthetic organisms: 3, 0
- Nitrogen metabolism: 3, 0
- Inositol phosphate metabolism: 3, 0
- D-Arginine and D-ornithine metabolism: 3, 0
- Synthesis and degradation of ketone bodies: 2, 0
- Sulfur metabolism: 2, 0
- Biotin metabolism: 2, 0
- Tyrosine metabolism: 2, 0
- L-idonate degradation: 2, 0
- Cyanoamino acid metabolism: 2, 0
- D-Glutamine and D-glutamate metabolism: 2, 0
- Penicillin and cephalosporin biosynthesis: 2, 0
- Selenocompound metabolism: 2, 0
- Butirosin and neomycin biosynthesis: 2, 0
- Limonene and pinene degradation: 2, 0
- Biosynthesis of ansamycins: 2, 0
- Naphthalene degradation: 2, 0
- glycine betaine biosynthesis IV (from glycine): 2, 0
- Fatty Acid Degradation: 2, 0
- Glycosphingolipid biosynthesis - ganglio series: 2, 0
- Retinol metabolism: 2, 0
- (aminomethyl)phosphonate degradation: 1, 0
- nylon-6 oligomer degradation: 1, 0
- superoxide radicals degradation: 1, 0
- glucose and glucose-1-phosphate degradation: 1, 0
- superpathway of chorismate metabolism: 1, 0
- S-methyl-5-thio-alpha-D-ribose 1-phosphate degradation II: 1, 0
- sorbitol biosynthesis II: 1, 0
- beta-Alanine metabolism: 1, 0
- beta-alanine biosynthesis II: 1, 0
- Toluene degradation: 1, 0
- superpathway of (Kdo)2-lipid A biosynthesis: 1, 0
- succinoglycan biosynthesis: 1, 0
- D-arabinose degradation II: 1, 0
- 4-hydroxyphenylacetate degradation: 1, 0
- sedoheptulose bisphosphate bypass: 1, 0
- L-lysine biosynthesis I: 1, 0
- glycocholate metabolism (bacteria): 1, 0
- Aminobenzoate degradation: 1, 0
- methylglyoxal degradation VI: 1, 0
- superpathway of seleno-compound metabolism: 1, 0
- Caprolactam degradation: 1, 0
- lactose degradation II: 1, 0
- Phenylpropanoid biosynthesis: 1, 0
- Polycyclic aromatic hydrocarbon degradation: 1, 0
- Chlorocyclohexane and chlorobenzene degradation: 1, 0
- acetyl-CoA fermentation to butanoate II: 1, 0
- Metabolism of xenobiotics by cytochrome P450: 1, 0
- long-chain fatty acid activation: 1, 0
- N-Glycan biosynthesis: 1, 0
- Ether lipid metabolism: 1, 0
- UREA CYCLE: 1, 0
- vancomycin resistance I: 1, 0
- Biosynthesis of unsaturated fatty acids: 1, 0
- Lipoic acid metabolism: 1, 0
- enterobacterial common antigen biosynthesis: 1, 0
- superpathway of fatty acid biosynthesis II (plant): 1, 0
- superpathway of branched chain amino acid biosynthesis: 1, 0
- spermine and spermidine degradation I: 1, 0
- superpathway of phospholipid biosynthesis I (bacteria): 1, 0
- Flavone and flavonol biosynthesis: 1, 0
- 1,5-anhydrofructose degradation: 1, 0
- ketogluconate metabolism: 1, 0
- ATP biosynthesis: 1, 0
- L-leucine degradation I: 1, 0

Biomass reaction Biomass_Bacteria: 54.613 H2O + 59.98 ATP + 0.001787 NAD + 4.5e-05 NADH + 0.000335 NADPH + 0.000112 NADP + 0.000168 CoA + 0.01128 NH3 + 0.000223 FAD + 0.000223 Pyridoxal phosphate + 0.000223 S-Adenosyl-L-methionine + 0.000279 Acetyl-CoA + 0.2557 L-Glutamate + 0.000223 Heme + 0.003008 Mn2+ + 0.5953 Glycine + 0.003008 Zn2+ + 0.4991 L-Alanine + 0.2091 GTP + 0.3334 L-Lysine + 0.2342 L-Aspartate + 0.000223 GSH + 0.00376 Sulfate + 0.2874 L-Arginine + 0.1298 CTP + 0.2557 L-Glutamine + 0.2097 L-Serine + 0.000223 TPP + 0.003008 Cu2+ + 0.1493 L-Methionine + 0.1401 UTP + 0.004512 Ca2+ + 0.05523 L-Tryptophan + 0.18 L-Phenylalanine + 0.134 L-Tyrosine + 3.1e-05 Malonyl-CoA + 9.8e-05 Succinyl-CoA + 0.08899 L-Cysteine + 0.000223 Tetrahydrofolate + 0.004512 Cl- + 0.4378 L-Leucine + 0.02481 dATP + 0.03327 Putrescine + 0.0921 L-Histidine + 0.000223 5-10-Methylenetetrahydrofolate + 0.2148 L-Proline + 0.2342 L-Asparagine + 0.003008 Co2+ + 0.4119 L-Valine + 0.2465 L-Threonine + 0.000223 10-Formyltetrahydrofolate + 0.000223 Chorismate + 0.000223 Riboflavin + 0.02561 dGTP + 0.007519 Mg + 0.006744 Spermidine + 0.2823 L-Isoleucine + 0.000223 5-Methyltetrahydrofolate + 0.02561 dCTP + 0.02481 TTP + 0.000223 Siroheme + 5.5e-05 Bactoprenyl diphosphate + 0.006767 Fe2+ + 0.006767 fe3 + 0.001345 two linked disacharide tripeptide murein units (uncrosslinked, middle of chain) + 0.000605 two disacharide linked murein units, tripeptide crosslinked tetrapeptide (A2pm->D-ala) (middle of chain) + 0.005381 two linked disacharide tetrapeptide murein units (uncrosslinked, middle of chain) + 0.005448 two disacharide linked murein units, tetrapeptide corsslinked tetrapeptide (A2pm->D-ala) (middle of chain) + 0.000673 three disacharide linked murein units (tetrapeptide crosslinked tetrapeptide (A2pm->D-ala) & tetrapeptide corsslinked tetrapeptide (A2pm->D-ala)) (middle of chain) => 59.81 ADP + 58.8062 Phosphate + 0.7498 PPi + 59.81 H+ + Biomass